Organism: Abyssicoccus albus. Proteins placed by automatic annotation (unreviewed entries).

Member: transketolase (EC 2.2.1.1). Genes: EDD62_0565 (A0A3N5BMZ5)
  D-sedoheptulose 7-phosphate + D-glyceraldehyde 3-phosphate = aldehydo-D-ribose 5-phosphate + D-xylulose 5-phosphate [RHEA:10508]
Member: 1-deoxy-D-xylulose-5-phosphate synthase (EC 2.2.1.7). Genes: dxs (EDD62_0710, A0A3N5CD65)
  D-glyceraldehyde 3-phosphate + pyruvate + H(+) = 1-deoxy-D-xylulose 5-phosphate + CO2 [RHEA:12605]

Pathway: Calvin cycle (carbohydrate biosynthesis) in Abyssicoccus albus.
